Pathway: Pentose phosphate pathway - Parvicella tangerina
KEGG pathway ptan00030
Organism: Parvicella tangerina (Prokaryotes > Bacteria > Bacteroidota > Parvicella)
Genes are placed on KEGG's reference pathway by orthology. The organism may not use every step.
Only part of this genome's gene assignments is listed here.
Class: Metabolism > Carbohydrate metabolism

[Pentose phosphate pathway, non-oxidative phase, fructose-6P => ribose-5P (module M00007, complete in this genome)]
1. D-Fructose 6-phosphate + D-Glyceraldehyde 3-phosphate <=> D-Erythrose 4-phosphate + D-Xylulose 5-phosphate (R01067, EC 2.2.1.1). Catalysed by transketolase: aptB (CRYO30217_03533), aptA (CRYO30217_03535).
2. D-Erythrose 4-phosphate + D-Fructose 6-phosphate <=> Sedoheptulose 7-phosphate + D-Glyceraldehyde 3-phosphate. Sedoheptulose 7-phosphate + D-Glyceraldehyde 3-phosphate <=> D-Erythrose 4-phosphate + D-Fructose 6-phosphate (R08575, EC 2.2.1.2). Catalysed by transaldolase: tal_1 (CRYO30217_01359).
3. Sedoheptulose 7-phosphate + D-Glyceraldehyde 3-phosphate <=> D-Ribose 5-phosphate + D-Xylulose 5-phosphate (R01641, EC 2.2.1.1). Catalysed by transketolase: aptB, aptA.
4. D-Xylulose 5-phosphate <=> D-Ribulose 5-phosphate. D-Ribulose 5-phosphate <=> D-Xylulose 5-phosphate (R01529, EC 5.1.3.1). Catalysed by ribulose-phosphate 3-epimerase: rpe (CRYO30217_01254).
5. D-Ribulose 5-phosphate <=> D-Ribose 5-phosphate. D-Ribose 5-phosphate <=> D-Ribulose 5-phosphate (R01056, EC 5.3.1.6). Catalysed by ribose 5-phosphate isomerase B: rpiB (CRYO30217_00001).

[Further reactions]
  D-Fructose 6-phosphate => D-Fructose 1,6-bisphosphate. ATP + D-Fructose 6-phosphate <=> ADP + D-Fructose 1,6-bisphosphate (R00756, EC 2.7.1.11). Catalysed by 6-phosphofructokinase 1: pfkA (CRYO30217_01128).
  D-Fructose 1,6-bisphosphate <=> D-Glyceraldehyde 3-phosphate. D-Fructose 1,6-bisphosphate <=> Glycerone phosphate + D-Glyceraldehyde 3-phosphate (R01068, EC 4.1.2.13). Catalysed by fructose-bisphosphate aldolase, class I: fbaB (CRYO30217_00667).
  D-Ribose 5-phosphate <=> 5-Phospho-alpha-D-ribose 1-diphosphate. ATP + D-Ribose 5-phosphate <=> AMP + 5-Phospho-alpha-D-ribose 1-diphosphate (R01049, EC 2.7.6.1). Catalysed by ribose-phosphate pyrophosphokinase: prs (CRYO30217_00723).
  D-Fructose 1,6-bisphosphate => D-Fructose 6-phosphate. D-Fructose 1,6-bisphosphate + H2O <=> D-Fructose 6-phosphate + Orthophosphate (R00762, EC 3.1.3.11). Catalysed by fructose-1,6-bisphosphatase I: fbp (CRYO30217_00049).
  2-Deoxy-D-ribose 5-phosphate <=> D-Glyceraldehyde 3-phosphate. 2-Deoxy-D-ribose 5-phosphate <=> D-Glyceraldehyde 3-phosphate + Acetaldehyde (R01066, EC 4.1.2.4). Catalysed by deoxyribose-phosphate aldolase: deoC (CRYO30217_00717).

[Modules complete in this genome]
  PRPP biosynthesis, ribose-5P => PRPP (M00005)
  Pentose phosphate pathway, non-oxidative phase, fructose-6P => ribose-5P (M00007)
